L-arabinose degradation via L-ribulose in Neolewinella marina

Class: Carbohydrate degradation. Proteins placed by automatic annotation (unreviewed entries).

Sub-pathway: D-xylulose 5-phosphate from L-arabinose (bacterial route)
Step 1 of 3: L-arabinose isomerase (EC 5.3.1.4). Genes: araA (CGL56_17460, A0A2G0CB08)
  beta-L-arabinopyranose = L-ribulose [RHEA:14821]
Step 2 of 3: ribulokinase (EC 2.7.1.16). Genes: araB (CGL56_17450, A0A2G0CB06)
  L-ribulose + ATP = L-ribulose 5-phosphate + ADP + H(+) [RHEA:22072]
  D-ribulose + ATP = D-ribulose 5-phosphate + ADP + H(+) [RHEA:17601]
